Organism: Amborella trichopoda
Source: PlantRegMap (part 13 of 14)
Method: promoter scan with the factor's binding motif, no further support

Genes with the motif in their promoter, continued:
evm_27.TU.AmTr_v1.0_scaffold00002.65 evm_27.TU.AmTr_v1.0_scaffold00034.48 evm_27.TU.AmTr_v1.0_scaffold00076.69 evm_27.TU.AmTr_v1.0_scaffold00123.8 evm_27.TU.AmTr_v1.0_scaffold00065.36 evm_27.TU.AmTr_v1.0_scaffold00049.212 evm_27.TU.AmTr_v1.0_scaffold00099.60 evm_27.TU.AmTr_v1.0_scaffold00059.16 evm_27.TU.AmTr_v1.0_scaffold00154.57 evm_27.TU.AmTr_v1.0_scaffold00007.72 evm_27.TU.AmTr_v1.0_scaffold00058.18 evm_27.TU.AmTr_v1.0_scaffold00055.135 evm_27.TU.AmTr_v1.0_scaffold00085.31 evm_27.TU.AmTr_v1.0_scaffold00199.6 evm_27.TU.AmTr_v1.0_scaffold00099.70 evm_27.TU.AmTr_v1.0_scaffold00108.26 evm_27.TU.AmTr_v1.0_scaffold00126.29 evm_27.TU.AmTr_v1.0_scaffold00090.9 evm_27.TU.AmTr_v1.0_scaffold00153.51 evm_27.TU.AmTr_v1.0_scaffold00021.253 evm_27.TU.AmTr_v1.0_scaffold00078.167 evm_27.TU.AmTr_v1.0_scaffold00005.242 evm_27.TU.AmTr_v1.0_scaffold00106.7 evm_27.TU.AmTr_v1.0_scaffold00022.129 evm_27.TU.AmTr_v1.0_scaffold00024.49
evm_27.TU.AmTr_v1.0_scaffold00103.14 evm_27.TU.AmTr_v1.0_scaffold00202.4 evm_27.TU.AmTr_v1.0_scaffold00065.178 evm_27.TU.AmTr_v1.0_scaffold00010.397 evm_27.TU.AmTr_v1.0_scaffold00016.360 evm_27.TU.AmTr_v1.0_scaffold00019.360 evm_27.TU.AmTr_v1.0_scaffold00106.30 evm_27.TU.AmTr_v1.0_scaffold00049.178 evm_27.TU.AmTr_v1.0_scaffold00007.78 evm_27.TU.AmTr_v1.0_scaffold00009.178 evm_27.TU.AmTr_v1.0_scaffold00022.182 evm_27.TU.AmTr_v1.0_scaffold00079.81 evm_27.TU.AmTr_v1.0_scaffold00035.24 evm_27.TU.AmTr_v1.0_scaffold00086.7 evm_27.TU.AmTr_v1.0_scaffold00029.47 evm_27.TU.AmTr_v1.0_scaffold00055.100 evm_27.TU.AmTr_v1.0_scaffold00019.273 evm_27.TU.AmTr_v1.0_scaffold00051.32 evm_27.TU.AmTr_v1.0_scaffold00067.49 evm_27.TU.AmTr_v1.0_scaffold00121.38 evm_27.TU.AmTr_v1.0_scaffold00010.199 evm_27.TU.AmTr_v1.0_scaffold00101.105 evm_27.TU.AmTr_v1.0_scaffold00060.9 evm_27.TU.AmTr_v1.0_scaffold00074.71 evm_27.TU.AmTr_v1.0_scaffold00020.72
evm_27.TU.AmTr_v1.0_scaffold00033.30 evm_27.TU.AmTr_v1.0_scaffold00150.6 evm_27.TU.AmTr_v1.0_scaffold00033.250 evm_27.TU.AmTr_v1.0_scaffold00157.1 evm_27.TU.AmTr_v1.0_scaffold00203.11 evm_27.TU.AmTr_v1.0_scaffold00008.190 evm_27.TU.AmTr_v1.0_scaffold00059.190 evm_27.TU.AmTr_v1.0_scaffold00061.175 evm_27.TU.AmTr_v1.0_scaffold00017.63 evm_27.TU.AmTr_v1.0_scaffold00160.30 evm_27.TU.AmTr_v1.0_scaffold00069.42 evm_27.TU.AmTr_v1.0_scaffold00058.66 evm_27.TU.AmTr_v1.0_scaffold00006.103 evm_27.TU.AmTr_v1.0_scaffold00016.358 evm_27.TU.AmTr_v1.0_scaffold00071.10 evm_27.TU.AmTr_v1.0_scaffold00059.96 evm_27.TU.AmTr_v1.0_scaffold00104.46 evm_27.TU.AmTr_v1.0_scaffold00061.165 evm_27.TU.AmTr_v1.0_scaffold01775.2 evm_27.TU.AmTr_v1.0_scaffold00095.24 evm_27.TU.AmTr_v1.0_scaffold00058.60 evm_27.TU.AmTr_v1.0_scaffold00224.8 evm_27.TU.AmTr_v1.0_scaffold00045.327 evm_27.TU.AmTr_v1.0_scaffold00033.6 evm_27.TU.AmTr_v1.0_scaffold00111.131
evm_27.TU.AmTr_v1.0_scaffold00110.108 evm_27.TU.AmTr_v1.0_scaffold00104.15 evm_27.TU.AmTr_v1.0_scaffold00148.60 evm_27.TU.AmTr_v1.0_scaffold00104.27 evm_27.TU.AmTr_v1.0_scaffold00009.395 evm_27.TU.AmTr_v1.0_scaffold00006.68 evm_27.TU.AmTr_v1.0_scaffold00021.181 evm_27.TU.AmTr_v1.0_scaffold00038.108 evm_27.TU.AmTr_v1.0_scaffold00019.459 evm_27.TU.AmTr_v1.0_scaffold00129.89 evm_27.TU.AmTr_v1.0_scaffold00101.88 evm_27.TU.AmTr_v1.0_scaffold00002.613 evm_27.TU.AmTr_v1.0_scaffold00098.56 evm_27.TU.AmTr_v1.0_scaffold00065.15 evm_27.TU.AmTr_v1.0_scaffold00129.7 evm_27.TU.AmTr_v1.0_scaffold00088.146 evm_27.TU.AmTr_v1.0_scaffold00057.102 evm_27.TU.AmTr_v1.0_scaffold00122.71 evm_27.TU.AmTr_v1.0_scaffold00010.284 evm_27.TU.AmTr_v1.0_scaffold00107.26 evm_27.TU.AmTr_v1.0_scaffold00033.155 evm_27.TU.AmTr_v1.0_scaffold00077.5 evm_27.TU.AmTr_v1.0_scaffold00088.156 evm_27.TU.AmTr_v1.0_scaffold00102.22 evm_27.TU.AmTr_v1.0_scaffold00111.115
evm_27.TU.AmTr_v1.0_scaffold00012.120 evm_27.TU.AmTr_v1.0_scaffold00010.92 evm_27.TU.AmTr_v1.0_scaffold00040.286 evm_27.TU.AmTr_v1.0_scaffold00126.23 evm_27.TU.AmTr_v1.0_scaffold00024.16 evm_27.TU.AmTr_v1.0_scaffold00010.311 evm_27.TU.AmTr_v1.0_scaffold00007.351 evm_27.TU.AmTr_v1.0_scaffold00078.55 evm_27.TU.AmTr_v1.0_scaffold00019.408 evm_27.TU.AmTr_v1.0_scaffold04055.1 evm_27.TU.AmTr_v1.0_scaffold00020.19 evm_27.TU.AmTr_v1.0_scaffold00036.41 evm_27.TU.AmTr_v1.0_scaffold00078.47 evm_27.TU.AmTr_v1.0_scaffold00106.50 evm_27.TU.AmTr_v1.0_scaffold00016.158 evm_27.TU.AmTr_v1.0_scaffold00130.43 evm_27.TU.AmTr_v1.0_scaffold00001.457 evm_27.TU.AmTr_v1.0_scaffold00078.61 evm_27.TU.AmTr_v1.0_scaffold00024.318 evm_27.TU.AmTr_v1.0_scaffold00009.257 evm_27.TU.AmTr_v1.0_scaffold00090.13 evm_27.TU.AmTr_v1.0_scaffold00012.259 evm_27.TU.AmTr_v1.0_scaffold00045.153 evm_27.TU.AmTr_v1.0_scaffold00022.371 evm_27.TU.AmTr_v1.0_scaffold00057.82
evm_27.TU.AmTr_v1.0_scaffold00088.147 evm_27.TU.AmTr_v1.0_scaffold00058.67 evm_27.TU.AmTr_v1.0_scaffold00051.73 evm_27.TU.AmTr_v1.0_scaffold00023.177 evm_27.TU.AmTr_v1.0_scaffold00068.20 evm_27.TU.AmTr_v1.0_scaffold00099.22 evm_27.TU.AmTr_v1.0_scaffold00493.1 evm_27.TU.AmTr_v1.0_scaffold00030.209 evm_27.TU.AmTr_v1.0_scaffold00069.83 evm_27.TU.AmTr_v1.0_scaffold00002.35 evm_27.TU.AmTr_v1.0_scaffold00032.60 evm_27.TU.AmTr_v1.0_scaffold00071.129 evm_27.TU.AmTr_v1.0_scaffold00029.141 evm_27.TU.AmTr_v1.0_scaffold00049.207 evm_27.TU.AmTr_v1.0_scaffold00021.130 evm_27.TU.AmTr_v1.0_scaffold00027.148 evm_27.TU.AmTr_v1.0_scaffold00007.244 evm_27.TU.AmTr_v1.0_scaffold00010.436 evm_27.TU.AmTr_v1.0_scaffold00007.167 evm_27.TU.AmTr_v1.0_scaffold00066.172 evm_27.TU.AmTr_v1.0_scaffold00041.10 evm_27.TU.AmTr_v1.0_scaffold00009.183 evm_27.TU.AmTr_v1.0_scaffold00057.91 evm_27.TU.AmTr_v1.0_scaffold00011.95 evm_27.TU.AmTr_v1.0_scaffold00047.168
evm_27.TU.AmTr_v1.0_scaffold00008.147 evm_27.TU.AmTr_v1.0_scaffold00038.154 evm_27.TU.AmTr_v1.0_scaffold00059.219 evm_27.TU.AmTr_v1.0_scaffold00013.228 evm_27.TU.AmTr_v1.0_scaffold00055.105 evm_27.TU.AmTr_v1.0_scaffold00032.236 evm_27.TU.AmTr_v1.0_scaffold00049.225 evm_27.TU.AmTr_v1.0_scaffold00171.32 evm_27.TU.AmTr_v1.0_scaffold00075.14 evm_27.TU.AmTr_v1.0_scaffold00007.343 evm_27.TU.AmTr_v1.0_scaffold00060.56 evm_27.TU.AmTr_v1.0_scaffold00038.85 evm_27.TU.AmTr_v1.0_scaffold00025.238 evm_27.TU.AmTr_v1.0_scaffold00006.269 evm_27.TU.AmTr_v1.0_scaffold00057.35 evm_27.TU.AmTr_v1.0_scaffold00007.337 evm_27.TU.AmTr_v1.0_scaffold00045.141 evm_27.TU.AmTr_v1.0_scaffold00001.477 evm_27.TU.AmTr_v1.0_scaffold00108.19 evm_27.TU.AmTr_v1.0_scaffold00209.2 evm_27.TU.AmTr_v1.0_scaffold00039.122 evm_27.TU.AmTr_v1.0_scaffold00151.26 evm_27.TU.AmTr_v1.0_scaffold00068.30 evm_27.TU.AmTr_v1.0_scaffold00095.150 evm_27.TU.AmTr_v1.0_scaffold00064.22
evm_27.TU.AmTr_v1.0_scaffold00459.2 evm_27.TU.AmTr_v1.0_scaffold00013.93 evm_27.TU.AmTr_v1.0_scaffold00164.4 evm_27.TU.AmTr_v1.0_scaffold00116.24 evm_27.TU.AmTr_v1.0_scaffold00015.82 evm_27.TU.AmTr_v1.0_scaffold00129.8 evm_27.TU.AmTr_v1.0_scaffold00097.13 evm_27.TU.AmTr_v1.0_scaffold00005.227 evm_27.TU.AmTr_v1.0_scaffold00008.239 evm_27.TU.AmTr_v1.0_scaffold00051.56 evm_27.TU.AmTr_v1.0_scaffold00107.32 evm_27.TU.AmTr_v1.0_scaffold00014.105 evm_27.TU.AmTr_v1.0_scaffold00132.21 evm_27.TU.AmTr_v1.0_scaffold00096.114 evm_27.TU.AmTr_v1.0_scaffold00069.93 evm_27.TU.AmTr_v1.0_scaffold00011.91 evm_27.TU.AmTr_v1.0_scaffold00078.152 evm_27.TU.AmTr_v1.0_scaffold00136.19 evm_27.TU.AmTr_v1.0_scaffold00081.78 evm_27.TU.AmTr_v1.0_scaffold00012.258 evm_27.TU.AmTr_v1.0_scaffold00003.380 evm_27.TU.AmTr_v1.0_scaffold00007.195 evm_27.TU.AmTr_v1.0_scaffold00138.31 evm_27.TU.AmTr_v1.0_scaffold00109.15 evm_27.TU.AmTr_v1.0_scaffold00162.22
evm_27.TU.AmTr_v1.0_scaffold00009.42 evm_27.TU.AmTr_v1.0_scaffold00092.112 evm_27.TU.AmTr_v1.0_scaffold00008.207 evm_27.TU.AmTr_v1.0_scaffold02071.2 evm_27.TU.AmTr_v1.0_scaffold00003.107 evm_27.TU.AmTr_v1.0_scaffold00061.116 evm_27.TU.AmTr_v1.0_scaffold00066.276 evm_27.TU.AmTr_v1.0_scaffold00065.66 evm_27.TU.AmTr_v1.0_scaffold00065.212 evm_27.TU.AmTr_v1.0_scaffold00057.174 evm_27.TU.AmTr_v1.0_scaffold00029.355 evm_27.TU.AmTr_v1.0_scaffold05409.1 evm_27.TU.AmTr_v1.0_scaffold00044.11 evm_27.TU.AmTr_v1.0_scaffold00044.24 evm_27.TU.AmTr_v1.0_scaffold00040.105 evm_27.TU.AmTr_v1.0_scaffold00095.144 evm_27.TU.AmTr_v1.0_scaffold00016.53 evm_27.TU.AmTr_v1.0_scaffold00059.154 evm_27.TU.AmTr_v1.0_scaffold00099.102 evm_27.TU.AmTr_v1.0_scaffold00059.83 evm_27.TU.AmTr_v1.0_scaffold00068.46 evm_27.TU.AmTr_v1.0_scaffold00034.76 evm_27.TU.AmTr_v1.0_scaffold00068.113 evm_27.TU.AmTr_v1.0_scaffold00022.128 evm_27.TU.AmTr_v1.0_scaffold00030.34
evm_27.TU.AmTr_v1.0_scaffold00207.3 evm_27.TU.AmTr_v1.0_scaffold00045.278 evm_27.TU.AmTr_v1.0_scaffold00009.358 evm_27.TU.AmTr_v1.0_scaffold00024.288 evm_27.TU.AmTr_v1.0_scaffold00056.23 evm_27.TU.AmTr_v1.0_scaffold00060.108 evm_27.TU.AmTr_v1.0_scaffold00136.59 evm_27.TU.AmTr_v1.0_scaffold00077.134 evm_27.TU.AmTr_v1.0_scaffold00182.7 evm_27.TU.AmTr_v1.0_scaffold00111.114 evm_27.TU.AmTr_v1.0_scaffold00003.223 evm_27.TU.AmTr_v1.0_scaffold00026.80 evm_27.TU.AmTr_v1.0_scaffold00137.63 evm_27.TU.AmTr_v1.0_scaffold00058.171 evm_27.TU.AmTr_v1.0_scaffold00036.129 evm_27.TU.AmTr_v1.0_scaffold00001.329 evm_27.TU.AmTr_v1.0_scaffold00177.16 evm_27.TU.AmTr_v1.0_scaffold00086.92 evm_27.TU.AmTr_v1.0_scaffold00014.148 evm_27.TU.AmTr_v1.0_scaffold00069.206 evm_27.TU.AmTr_v1.0_scaffold02462.1 evm_27.TU.AmTr_v1.0_scaffold00141.39 evm_27.TU.AmTr_v1.0_scaffold00067.2 evm_27.TU.AmTr_v1.0_scaffold00091.39 evm_27.TU.AmTr_v1.0_scaffold00101.85
evm_27.TU.AmTr_v1.0_scaffold00031.103 evm_27.TU.AmTr_v1.0_scaffold00125.10 evm_27.TU.AmTr_v1.0_scaffold00003.109 evm_27.TU.AmTr_v1.0_scaffold00046.72 evm_27.TU.AmTr_v1.0_scaffold00045.134 evm_27.TU.AmTr_v1.0_scaffold00109.16 evm_27.TU.AmTr_v1.0_scaffold00043.19 evm_27.TU.AmTr_v1.0_scaffold00021.226 evm_27.TU.AmTr_v1.0_scaffold00040.96 evm_27.TU.AmTr_v1.0_scaffold00092.153 evm_27.TU.AmTr_v1.0_scaffold00053.51 evm_27.TU.AmTr_v1.0_scaffold00001.90 evm_27.TU.AmTr_v1.0_scaffold00034.80 evm_27.TU.AmTr_v1.0_scaffold00029.378 evm_27.TU.AmTr_v1.0_scaffold00059.48 evm_27.TU.AmTr_v1.0_scaffold00002.603 evm_27.TU.AmTr_v1.0_scaffold00017.240 evm_27.TU.AmTr_v1.0_scaffold00077.124 evm_27.TU.AmTr_v1.0_scaffold00109.37 evm_27.TU.AmTr_v1.0_scaffold00156.38 evm_27.TU.AmTr_v1.0_scaffold00015.35 evm_27.TU.AmTr_v1.0_scaffold00038.2 evm_27.TU.AmTr_v1.0_scaffold00013.64 evm_27.TU.AmTr_v1.0_scaffold00154.32 evm_27.TU.AmTr_v1.0_scaffold00052.102
evm_27.TU.AmTr_v1.0_scaffold00033.113 evm_27.TU.AmTr_v1.0_scaffold00077.150 evm_27.TU.AmTr_v1.0_scaffold00053.23 evm_27.TU.AmTr_v1.0_scaffold00067.177 evm_27.TU.AmTr_v1.0_scaffold00192.7 evm_27.TU.AmTr_v1.0_scaffold00061.36 evm_27.TU.AmTr_v1.0_scaffold00063.2 evm_27.TU.AmTr_v1.0_scaffold00004.277 evm_27.TU.AmTr_v1.0_scaffold00071.81 evm_27.TU.AmTr_v1.0_scaffold00061.84 evm_27.TU.AmTr_v1.0_scaffold00048.73 evm_27.TU.AmTr_v1.0_scaffold00032.4 evm_27.TU.AmTr_v1.0_scaffold03831.1 evm_27.TU.AmTr_v1.0_scaffold00061.57 evm_27.TU.AmTr_v1.0_scaffold00056.72 evm_27.TU.AmTr_v1.0_scaffold01573.1 evm_27.TU.AmTr_v1.0_scaffold00006.33 evm_27.TU.AmTr_v1.0_scaffold00059.89 evm_27.TU.AmTr_v1.0_scaffold00096.88 evm_27.TU.AmTr_v1.0_scaffold00111.105 evm_27.TU.AmTr_v1.0_scaffold00003.126 evm_27.TU.AmTr_v1.0_scaffold00107.6 evm_27.TU.AmTr_v1.0_scaffold00040.164 evm_27.TU.AmTr_v1.0_scaffold00112.27 evm_27.TU.AmTr_v1.0_scaffold00012.101
evm_27.TU.AmTr_v1.0_scaffold00102.24 evm_27.TU.AmTr_v1.0_scaffold00006.282 evm_27.TU.AmTr_v1.0_scaffold00010.269 evm_27.TU.AmTr_v1.0_scaffold00173.8 evm_27.TU.AmTr_v1.0_scaffold00045.206 evm_27.TU.AmTr_v1.0_scaffold00061.226 evm_27.TU.AmTr_v1.0_scaffold00026.100 evm_27.TU.AmTr_v1.0_scaffold00089.37 evm_27.TU.AmTr_v1.0_scaffold00020.94 evm_27.TU.AmTr_v1.0_scaffold01839.1 evm_27.TU.AmTr_v1.0_scaffold00076.1 evm_27.TU.AmTr_v1.0_scaffold00088.117 evm_27.TU.AmTr_v1.0_scaffold00135.33 evm_27.TU.AmTr_v1.0_scaffold00114.50 evm_27.TU.AmTr_v1.0_scaffold00017.210 evm_27.TU.AmTr_v1.0_scaffold00059.243 evm_27.TU.AmTr_v1.0_scaffold00025.287 evm_27.TU.AmTr_v1.0_scaffold00119.40 evm_27.TU.AmTr_v1.0_scaffold00128.8 evm_27.TU.AmTr_v1.0_scaffold00017.71 evm_27.TU.AmTr_v1.0_scaffold00007.345 evm_27.TU.AmTr_v1.0_scaffold00066.165 evm_27.TU.AmTr_v1.0_scaffold00056.43 evm_27.TU.AmTr_v1.0_scaffold00022.55 evm_27.TU.AmTr_v1.0_scaffold00133.15
evm_27.TU.AmTr_v1.0_scaffold00006.302 evm_27.TU.AmTr_v1.0_scaffold00069.32 evm_27.TU.AmTr_v1.0_scaffold00026.77 evm_27.TU.AmTr_v1.0_scaffold00039.145 evm_27.TU.AmTr_v1.0_scaffold00009.206 evm_27.TU.AmTr_v1.0_scaffold00041.286 evm_27.TU.AmTr_v1.0_scaffold00036.157 evm_27.TU.AmTr_v1.0_scaffold00006.53 evm_27.TU.AmTr_v1.0_scaffold00021.116 evm_27.TU.AmTr_v1.0_scaffold00041.217 evm_27.TU.AmTr_v1.0_scaffold00025.141 evm_27.TU.AmTr_v1.0_scaffold00091.16 evm_27.TU.AmTr_v1.0_scaffold00030.60 evm_27.TU.AmTr_v1.0_scaffold00024.104 evm_27.TU.AmTr_v1.0_scaffold00066.59 evm_27.TU.AmTr_v1.0_scaffold00079.107 evm_27.TU.AmTr_v1.0_scaffold00005.219 evm_27.TU.AmTr_v1.0_scaffold00020.5 evm_27.TU.AmTr_v1.0_scaffold00034.99 evm_27.TU.AmTr_v1.0_scaffold00017.239 evm_27.TU.AmTr_v1.0_scaffold00001.324 evm_27.TU.AmTr_v1.0_scaffold00009.339 evm_27.TU.AmTr_v1.0_scaffold00014.99 evm_27.TU.AmTr_v1.0_scaffold00123.7 evm_27.TU.AmTr_v1.0_scaffold00095.70
evm_27.TU.AmTr_v1.0_scaffold00048.29 evm_27.TU.AmTr_v1.0_scaffold00069.64 evm_27.TU.AmTr_v1.0_scaffold00095.148 evm_27.TU.AmTr_v1.0_scaffold00069.179 evm_27.TU.AmTr_v1.0_scaffold00003.309 evm_27.TU.AmTr_v1.0_scaffold00030.82 evm_27.TU.AmTr_v1.0_scaffold00057.207 evm_27.TU.AmTr_v1.0_scaffold00095.136 evm_27.TU.AmTr_v1.0_scaffold00011.16 evm_27.TU.AmTr_v1.0_scaffold00008.136 evm_27.TU.AmTr_v1.0_scaffold00025.186 evm_27.TU.AmTr_v1.0_scaffold00058.241 evm_27.TU.AmTr_v1.0_scaffold00058.194 evm_27.TU.AmTr_v1.0_scaffold00022.314 evm_27.TU.AmTr_v1.0_scaffold00025.122 evm_27.TU.AmTr_v1.0_scaffold00065.141 evm_27.TU.AmTr_v1.0_scaffold00157.23 evm_27.TU.AmTr_v1.0_scaffold00089.32 evm_27.TU.AmTr_v1.0_scaffold00113.8 evm_27.TU.AmTr_v1.0_scaffold00028.96 evm_27.TU.AmTr_v1.0_scaffold00015.42 evm_27.TU.AmTr_v1.0_scaffold00888.1 evm_27.TU.AmTr_v1.0_scaffold00182.24 evm_27.TU.AmTr_v1.0_scaffold00033.42 evm_27.TU.AmTr_v1.0_scaffold01332.1
evm_27.TU.AmTr_v1.0_scaffold00016.113 evm_27.TU.AmTr_v1.0_scaffold00011.59 evm_27.TU.AmTr_v1.0_scaffold00033.11 evm_27.TU.AmTr_v1.0_scaffold00048.26 evm_27.TU.AmTr_v1.0_scaffold00086.27 evm_27.TU.AmTr_v1.0_scaffold00077.75 evm_27.TU.AmTr_v1.0_scaffold00176.29 evm_27.TU.AmTr_v1.0_scaffold00010.392 evm_27.TU.AmTr_v1.0_scaffold01542.1 evm_27.TU.AmTr_v1.0_scaffold00005.191 evm_27.TU.AmTr_v1.0_scaffold00083.53 evm_27.TU.AmTr_v1.0_scaffold00016.338 evm_27.TU.AmTr_v1.0_scaffold00009.228 evm_27.TU.AmTr_v1.0_scaffold00032.100 evm_27.TU.AmTr_v1.0_scaffold00039.18 evm_27.TU.AmTr_v1.0_scaffold00063.8 evm_27.TU.AmTr_v1.0_scaffold00019.326 evm_27.TU.AmTr_v1.0_scaffold00103.15 evm_27.TU.AmTr_v1.0_scaffold00010.116 evm_27.TU.AmTr_v1.0_scaffold00040.174 evm_27.TU.AmTr_v1.0_scaffold00009.202 evm_27.TU.AmTr_v1.0_scaffold00013.199 evm_27.TU.AmTr_v1.0_scaffold00103.4 evm_27.TU.AmTr_v1.0_scaffold00009.415 evm_27.TU.AmTr_v1.0_scaffold00009.284
evm_27.TU.AmTr_v1.0_scaffold00006.43 evm_27.TU.AmTr_v1.0_scaffold00023.182 evm_27.TU.AmTr_v1.0_scaffold01811.1 evm_27.TU.AmTr_v1.0_scaffold00062.104 evm_27.TU.AmTr_v1.0_scaffold00109.160 evm_27.TU.AmTr_v1.0_scaffold00010.534 evm_27.TU.AmTr_v1.0_scaffold00003.226 evm_27.TU.AmTr_v1.0_scaffold00074.130 evm_27.TU.AmTr_v1.0_scaffold00007.137 evm_27.TU.AmTr_v1.0_scaffold00025.132 evm_27.TU.AmTr_v1.0_scaffold00006.172 evm_27.TU.AmTr_v1.0_scaffold00062.145 evm_27.TU.AmTr_v1.0_scaffold00018.15 evm_27.TU.AmTr_v1.0_scaffold00022.307 evm_27.TU.AmTr_v1.0_scaffold00024.346 evm_27.TU.AmTr_v1.0_scaffold00019.368 evm_27.TU.AmTr_v1.0_scaffold00002.472 evm_27.TU.AmTr_v1.0_scaffold00025.144 evm_27.TU.AmTr_v1.0_scaffold00027.92 evm_27.TU.AmTr_v1.0_scaffold00080.52 evm_27.TU.AmTr_v1.0_scaffold00010.105 evm_27.TU.AmTr_v1.0_scaffold00186.16 evm_27.TU.AmTr_v1.0_scaffold00093.25 evm_27.TU.AmTr_v1.0_scaffold00068.45 evm_27.TU.AmTr_v1.0_scaffold00013.122
evm_27.TU.AmTr_v1.0_scaffold00073.36 evm_27.TU.AmTr_v1.0_scaffold00024.254 evm_27.TU.AmTr_v1.0_scaffold00002.122 evm_27.TU.AmTr_v1.0_scaffold00066.118 evm_27.TU.AmTr_v1.0_scaffold00039.61 evm_27.TU.AmTr_v1.0_scaffold00021.36 evm_27.TU.AmTr_v1.0_scaffold00008.104 evm_27.TU.AmTr_v1.0_scaffold00010.481 evm_27.TU.AmTr_v1.0_scaffold00023.242 evm_27.TU.AmTr_v1.0_scaffold00018.173 evm_27.TU.AmTr_v1.0_scaffold00095.69 evm_27.TU.AmTr_v1.0_scaffold00162.32 evm_27.TU.AmTr_v1.0_scaffold00339.1 evm_27.TU.AmTr_v1.0_scaffold00017.223 evm_27.TU.AmTr_v1.0_scaffold00345.1 evm_27.TU.AmTr_v1.0_scaffold00030.105 evm_27.TU.AmTr_v1.0_scaffold00075.10 evm_27.TU.AmTr_v1.0_scaffold00027.13 evm_27.TU.AmTr_v1.0_scaffold00119.21 evm_27.TU.AmTr_v1.0_scaffold00024.226 evm_27.TU.AmTr_v1.0_scaffold00033.202 evm_27.TU.AmTr_v1.0_scaffold00114.52 evm_27.TU.AmTr_v1.0_scaffold00044.90 evm_27.TU.AmTr_v1.0_scaffold00048.62 evm_27.TU.AmTr_v1.0_scaffold00030.65
evm_27.TU.AmTr_v1.0_scaffold00059.65 evm_27.TU.AmTr_v1.0_scaffold00040.95 evm_27.TU.AmTr_v1.0_scaffold00067.154 evm_27.TU.AmTr_v1.0_scaffold00016.321 evm_27.TU.AmTr_v1.0_scaffold00070.50 evm_27.TU.AmTr_v1.0_scaffold00001.223 evm_27.TU.AmTr_v1.0_scaffold00079.30 evm_27.TU.AmTr_v1.0_scaffold00011.229 evm_27.TU.AmTr_v1.0_scaffold00013.279 evm_27.TU.AmTr_v1.0_scaffold00041.299 evm_27.TU.AmTr_v1.0_scaffold00001.201 evm_27.TU.AmTr_v1.0_scaffold00010.420 evm_27.TU.AmTr_v1.0_scaffold00029.37 evm_27.TU.AmTr_v1.0_scaffold00003.127 evm_27.TU.AmTr_v1.0_scaffold00150.24 evm_27.TU.AmTr_v1.0_scaffold00021.296 evm_27.TU.AmTr_v1.0_scaffold00016.38 evm_27.TU.AmTr_v1.0_scaffold00066.82 evm_27.TU.AmTr_v1.0_scaffold00066.125 evm_27.TU.AmTr_v1.0_scaffold00003.144 evm_27.TU.AmTr_v1.0_scaffold00002.343 evm_27.TU.AmTr_v1.0_scaffold00078.8 evm_27.TU.AmTr_v1.0_scaffold00055.86 evm_27.TU.AmTr_v1.0_scaffold00062.124 evm_27.TU.AmTr_v1.0_scaffold00025.189
evm_27.TU.AmTr_v1.0_scaffold00180.13 evm_27.TU.AmTr_v1.0_scaffold00004.194 evm_27.TU.AmTr_v1.0_scaffold00092.24 evm_27.TU.AmTr_v1.0_scaffold00002.396 evm_27.TU.AmTr_v1.0_scaffold00014.2 evm_27.TU.AmTr_v1.0_scaffold00079.44 evm_27.TU.AmTr_v1.0_scaffold00022.189 evm_27.TU.AmTr_v1.0_scaffold00097.52 evm_27.TU.AmTr_v1.0_scaffold00063.41 evm_27.TU.AmTr_v1.0_scaffold00039.30 evm_27.TU.AmTr_v1.0_scaffold00104.41 evm_27.TU.AmTr_v1.0_scaffold00099.149 evm_27.TU.AmTr_v1.0_scaffold01036.1 evm_27.TU.AmTr_v1.0_scaffold00136.8 evm_27.TU.AmTr_v1.0_scaffold00022.122 evm_27.TU.AmTr_v1.0_scaffold00053.103 evm_27.TU.AmTr_v1.0_scaffold00071.34 evm_27.TU.AmTr_v1.0_scaffold00148.42 evm_27.TU.AmTr_v1.0_scaffold00002.96 evm_27.TU.AmTr_v1.0_scaffold00008.133 evm_27.TU.AmTr_v1.0_scaffold00007.336 evm_27.TU.AmTr_v1.0_scaffold00038.174 evm_27.TU.AmTr_v1.0_scaffold00009.258 evm_27.TU.AmTr_v1.0_scaffold00130.49 evm_27.TU.AmTr_v1.0_scaffold00036.104
evm_27.TU.AmTr_v1.0_scaffold00039.28 evm_27.TU.AmTr_v1.0_scaffold00028.62 evm_27.TU.AmTr_v1.0_scaffold00012.118 evm_27.TU.AmTr_v1.0_scaffold00171.55 evm_27.TU.AmTr_v1.0_scaffold00003.53 evm_27.TU.AmTr_v1.0_scaffold00117.4 evm_27.TU.AmTr_v1.0_scaffold00033.45 evm_27.TU.AmTr_v1.0_scaffold00014.23 evm_27.TU.AmTr_v1.0_scaffold00037.44 evm_27.TU.AmTr_v1.0_scaffold00010.308 evm_27.TU.AmTr_v1.0_scaffold00122.59 evm_27.TU.AmTr_v1.0_scaffold00038.80 evm_27.TU.AmTr_v1.0_scaffold00012.366 evm_27.TU.AmTr_v1.0_scaffold00071.156 evm_27.TU.AmTr_v1.0_scaffold00055.66 evm_27.TU.AmTr_v1.0_scaffold00067.147 evm_27.TU.AmTr_v1.0_scaffold00017.234 evm_27.TU.AmTr_v1.0_scaffold00069.54 evm_27.TU.AmTr_v1.0_scaffold00036.75 evm_27.TU.AmTr_v1.0_scaffold00089.1 evm_27.TU.AmTr_v1.0_scaffold00062.177 evm_27.TU.AmTr_v1.0_scaffold00009.117 evm_27.TU.AmTr_v1.0_scaffold00071.79 evm_27.TU.AmTr_v1.0_scaffold00032.63 evm_27.TU.AmTr_v1.0_scaffold00182.30
evm_27.TU.AmTr_v1.0_scaffold00033.237 evm_27.TU.AmTr_v1.0_scaffold00002.288 evm_27.TU.AmTr_v1.0_scaffold00074.44 evm_27.TU.AmTr_v1.0_scaffold00055.27 evm_27.TU.AmTr_v1.0_scaffold00058.46 evm_27.TU.AmTr_v1.0_scaffold00066.244 evm_27.TU.AmTr_v1.0_scaffold00059.222 evm_27.TU.AmTr_v1.0_scaffold00097.34 evm_27.TU.AmTr_v1.0_scaffold00044.194 evm_27.TU.AmTr_v1.0_scaffold00029.230 evm_27.TU.AmTr_v1.0_scaffold00076.52 evm_27.TU.AmTr_v1.0_scaffold00061.35 evm_27.TU.AmTr_v1.0_scaffold00002.423 evm_27.TU.AmTr_v1.0_scaffold00127.9 evm_27.TU.AmTr_v1.0_scaffold00032.202 evm_27.TU.AmTr_v1.0_scaffold00188.1 evm_27.TU.AmTr_v1.0_scaffold00043.58 evm_27.TU.AmTr_v1.0_scaffold00132.18 evm_27.TU.AmTr_v1.0_scaffold00056.140 evm_27.TU.AmTr_v1.0_scaffold00003.70 evm_27.TU.AmTr_v1.0_scaffold00024.37 evm_27.TU.AmTr_v1.0_scaffold00002.228 evm_27.TU.AmTr_v1.0_scaffold00104.34 evm_27.TU.AmTr_v1.0_scaffold00011.165 evm_27.TU.AmTr_v1.0_scaffold00204.7
evm_27.TU.AmTr_v1.0_scaffold00169.29 evm_27.TU.AmTr_v1.0_scaffold00149.8 evm_27.TU.AmTr_v1.0_scaffold00022.335 evm_27.TU.AmTr_v1.0_scaffold00095.34 evm_27.TU.AmTr_v1.0_scaffold00032.26 evm_27.TU.AmTr_v1.0_scaffold00002.39 evm_27.TU.AmTr_v1.0_scaffold00140.10 evm_27.TU.AmTr_v1.0_scaffold00137.36 evm_27.TU.AmTr_v1.0_scaffold00047.162 evm_27.TU.AmTr_v1.0_scaffold00107.34 evm_27.TU.AmTr_v1.0_scaffold01006.2 evm_27.TU.AmTr_v1.0_scaffold00022.52 evm_27.TU.AmTr_v1.0_scaffold00008.159 evm_27.TU.AmTr_v1.0_scaffold00032.174 evm_27.TU.AmTr_v1.0_scaffold02017.1 evm_27.TU.AmTr_v1.0_scaffold00008.51 evm_27.TU.AmTr_v1.0_scaffold00021.49 evm_27.TU.AmTr_v1.0_scaffold00010.259 evm_27.TU.AmTr_v1.0_scaffold00055.70 evm_27.TU.AmTr_v1.0_scaffold00029.190 evm_27.TU.AmTr_v1.0_scaffold00023.113 evm_27.TU.AmTr_v1.0_scaffold00081.42 evm_27.TU.AmTr_v1.0_scaffold00066.228 evm_27.TU.AmTr_v1.0_scaffold00034.49 evm_27.TU.AmTr_v1.0_scaffold00089.28
evm_27.TU.AmTr_v1.0_scaffold00156.12 evm_27.TU.AmTr_v1.0_scaffold00078.158 evm_27.TU.AmTr_v1.0_scaffold00113.29 evm_27.TU.AmTr_v1.0_scaffold00021.227 evm_27.TU.AmTr_v1.0_scaffold00034.6 evm_27.TU.AmTr_v1.0_scaffold00017.117 evm_27.TU.AmTr_v1.0_scaffold00019.290 evm_27.TU.AmTr_v1.0_scaffold00041.101 evm_27.TU.AmTr_v1.0_scaffold00097.27 evm_27.TU.AmTr_v1.0_scaffold00055.43 evm_27.TU.AmTr_v1.0_scaffold00012.363 evm_27.TU.AmTr_v1.0_scaffold00066.4 evm_27.TU.AmTr_v1.0_scaffold00021.102 evm_27.TU.AmTr_v1.0_scaffold00061.4 evm_27.TU.AmTr_v1.0_scaffold00100.48 evm_27.TU.AmTr_v1.0_scaffold00048.113 evm_27.TU.AmTr_v1.0_scaffold00033.162 evm_27.TU.AmTr_v1.0_scaffold00023.119 evm_27.TU.AmTr_v1.0_scaffold00052.39 evm_27.TU.AmTr_v1.0_scaffold00016.307 evm_27.TU.AmTr_v1.0_scaffold00142.27 evm_27.TU.AmTr_v1.0_scaffold00013.166 evm_27.TU.AmTr_v1.0_scaffold00035.16 evm_27.TU.AmTr_v1.0_scaffold00004.27 evm_27.TU.AmTr_v1.0_scaffold00003.229
evm_27.TU.AmTr_v1.0_scaffold00003.114 evm_27.TU.AmTr_v1.0_scaffold00043.33 evm_27.TU.AmTr_v1.0_scaffold00001.163 evm_27.TU.AmTr_v1.0_scaffold00045.251 evm_27.TU.AmTr_v1.0_scaffold00016.136 evm_27.TU.AmTr_v1.0_scaffold00148.9 evm_27.TU.AmTr_v1.0_scaffold00029.438 evm_27.TU.AmTr_v1.0_scaffold00019.327 evm_27.TU.AmTr_v1.0_scaffold00063.74 evm_27.TU.AmTr_v1.0_scaffold00059.42 evm_27.TU.AmTr_v1.0_scaffold00110.2 evm_27.TU.AmTr_v1.0_scaffold00007.11 evm_27.TU.AmTr_v1.0_scaffold00019.203 evm_27.TU.AmTr_v1.0_scaffold00079.37 evm_27.TU.AmTr_v1.0_scaffold00092.154 evm_27.TU.AmTr_v1.0_scaffold00001.256 evm_27.TU.AmTr_v1.0_scaffold00165.38 evm_27.TU.AmTr_v1.0_scaffold00010.219 evm_27.TU.AmTr_v1.0_scaffold00189.6 evm_27.TU.AmTr_v1.0_scaffold00149.30 evm_27.TU.AmTr_v1.0_scaffold00068.44 evm_27.TU.AmTr_v1.0_scaffold00061.183 evm_27.TU.AmTr_v1.0_scaffold00002.329 evm_27.TU.AmTr_v1.0_scaffold00003.138 evm_27.TU.AmTr_v1.0_scaffold00048.5
evm_27.TU.AmTr_v1.0_scaffold00033.99 evm_27.TU.AmTr_v1.0_scaffold00102.49 evm_27.TU.AmTr_v1.0_scaffold00137.54 evm_27.TU.AmTr_v1.0_scaffold00053.108 evm_27.TU.AmTr_v1.0_scaffold00069.149 evm_27.TU.AmTr_v1.0_scaffold00015.13 evm_27.TU.AmTr_v1.0_scaffold00109.5 evm_27.TU.AmTr_v1.0_scaffold00049.71 evm_27.TU.AmTr_v1.0_scaffold00049.42 evm_27.TU.AmTr_v1.0_scaffold00010.503 evm_27.TU.AmTr_v1.0_scaffold00059.260 evm_27.TU.AmTr_v1.0_scaffold01410.1 evm_27.TU.AmTr_v1.0_scaffold00019.143 evm_27.TU.AmTr_v1.0_scaffold00004.55 evm_27.TU.AmTr_v1.0_scaffold00096.113 evm_27.TU.AmTr_v1.0_scaffold00040.201 evm_27.TU.AmTr_v1.0_scaffold00040.249 evm_27.TU.AmTr_v1.0_scaffold00113.5 evm_27.TU.AmTr_v1.0_scaffold00009.174 evm_27.TU.AmTr_v1.0_scaffold00008.174 evm_27.TU.AmTr_v1.0_scaffold00002.207 evm_27.TU.AmTr_v1.0_scaffold00181.2 evm_27.TU.AmTr_v1.0_scaffold00077.39 evm_27.TU.AmTr_v1.0_scaffold00052.106 evm_27.TU.AmTr_v1.0_scaffold00110.125
evm_27.TU.AmTr_v1.0_scaffold00040.187 evm_27.TU.AmTr_v1.0_scaffold00029.257 evm_27.TU.AmTr_v1.0_scaffold00175.13 evm_27.TU.AmTr_v1.0_scaffold00010.465 evm_27.TU.AmTr_v1.0_scaffold00045.85 evm_27.TU.AmTr_v1.0_scaffold00071.14 evm_27.TU.AmTr_v1.0_scaffold00053.75 evm_27.TU.AmTr_v1.0_scaffold00106.49 evm_27.TU.AmTr_v1.0_scaffold00070.129 evm_27.TU.AmTr_v1.0_scaffold00173.9 evm_27.TU.AmTr_v1.0_scaffold00027.8 evm_27.TU.AmTr_v1.0_scaffold00065.20 evm_27.TU.AmTr_v1.0_scaffold00030.125 evm_27.TU.AmTr_v1.0_scaffold00106.125 evm_27.TU.AmTr_v1.0_scaffold00071.15 evm_27.TU.AmTr_v1.0_scaffold00098.57 evm_27.TU.AmTr_v1.0_scaffold00198.3 evm_27.TU.AmTr_v1.0_scaffold00004.52 evm_27.TU.AmTr_v1.0_scaffold00001.13 evm_27.TU.AmTr_v1.0_scaffold00067.91 evm_27.TU.AmTr_v1.0_scaffold00002.410 evm_27.TU.AmTr_v1.0_scaffold00028.20 evm_27.TU.AmTr_v1.0_scaffold00013.9 evm_27.TU.AmTr_v1.0_scaffold00001.192 evm_27.TU.AmTr_v1.0_scaffold00001.580
evm_27.TU.AmTr_v1.0_scaffold00004.271 evm_27.TU.AmTr_v1.0_scaffold00002.163 evm_27.TU.AmTr_v1.0_scaffold00016.221 evm_27.TU.AmTr_v1.0_scaffold00029.346 evm_27.TU.AmTr_v1.0_scaffold00061.100 evm_27.TU.AmTr_v1.0_scaffold00054.3 evm_27.TU.AmTr_v1.0_scaffold00036.101 evm_27.TU.AmTr_v1.0_scaffold00044.31 evm_27.TU.AmTr_v1.0_scaffold00136.27 evm_27.TU.AmTr_v1.0_scaffold00062.50 evm_27.TU.AmTr_v1.0_scaffold00033.183 evm_27.TU.AmTr_v1.0_scaffold00028.84 evm_27.TU.AmTr_v1.0_scaffold00021.25 evm_27.TU.AmTr_v1.0_scaffold00052.14 evm_27.TU.AmTr_v1.0_scaffold00175.17 evm_27.TU.AmTr_v1.0_scaffold00023.173 evm_27.TU.AmTr_v1.0_scaffold00010.363 evm_27.TU.AmTr_v1.0_scaffold00065.42 evm_27.TU.AmTr_v1.0_scaffold00002.610 evm_27.TU.AmTr_v1.0_scaffold00045.262 evm_27.TU.AmTr_v1.0_scaffold03415.1 evm_27.TU.AmTr_v1.0_scaffold00033.59 evm_27.TU.AmTr_v1.0_scaffold00021.234 evm_27.TU.AmTr_v1.0_scaffold00103.54 evm_27.TU.AmTr_v1.0_scaffold00064.15
evm_27.TU.AmTr_v1.0_scaffold00155.18 evm_27.TU.AmTr_v1.0_scaffold00009.386 evm_27.TU.AmTr_v1.0_scaffold00004.121 evm_27.TU.AmTr_v1.0_scaffold00096.115 evm_27.TU.AmTr_v1.0_scaffold00050.53 evm_27.TU.AmTr_v1.0_scaffold00079.52 evm_27.TU.AmTr_v1.0_scaffold00021.189 evm_27.TU.AmTr_v1.0_scaffold00161.5 evm_27.TU.AmTr_v1.0_scaffold00065.147 evm_27.TU.AmTr_v1.0_scaffold00100.52 evm_27.TU.AmTr_v1.0_scaffold00092.111 evm_27.TU.AmTr_v1.0_scaffold00029.284 evm_27.TU.AmTr_v1.0_scaffold00025.218 evm_27.TU.AmTr_v1.0_scaffold00067.101 evm_27.TU.AmTr_v1.0_scaffold00079.48 evm_27.TU.AmTr_v1.0_scaffold00112.23 evm_27.TU.AmTr_v1.0_scaffold00074.35 evm_27.TU.AmTr_v1.0_scaffold00022.50 evm_27.TU.AmTr_v1.0_scaffold00002.486 evm_27.TU.AmTr_v1.0_scaffold00111.27 evm_27.TU.AmTr_v1.0_scaffold00021.127 evm_27.TU.AmTr_v1.0_scaffold00005.133 evm_27.TU.AmTr_v1.0_scaffold00121.39 evm_27.TU.AmTr_v1.0_scaffold00055.85 evm_27.TU.AmTr_v1.0_scaffold00111.126
evm_27.TU.AmTr_v1.0_scaffold00056.29 evm_27.TU.AmTr_v1.0_scaffold00047.156 evm_27.TU.AmTr_v1.0_scaffold00077.151 evm_27.TU.AmTr_v1.0_scaffold00080.67 evm_27.TU.AmTr_v1.0_scaffold00081.48 evm_27.TU.AmTr_v1.0_scaffold00109.154 evm_27.TU.AmTr_v1.0_scaffold00099.151 evm_27.TU.AmTr_v1.0_scaffold00034.111 evm_27.TU.AmTr_v1.0_scaffold00079.21 evm_27.TU.AmTr_v1.0_scaffold00066.271 evm_27.TU.AmTr_v1.0_scaffold00004.56 evm_27.TU.AmTr_v1.0_scaffold00012.84 evm_27.TU.AmTr_v1.0_scaffold00025.321 evm_27.TU.AmTr_v1.0_scaffold00213.3 evm_27.TU.AmTr_v1.0_scaffold00039.73 evm_27.TU.AmTr_v1.0_scaffold00048.123 evm_27.TU.AmTr_v1.0_scaffold00109.75 evm_27.TU.AmTr_v1.0_scaffold00024.116 evm_27.TU.AmTr_v1.0_scaffold00076.5 evm_27.TU.AmTr_v1.0_scaffold00032.128 evm_27.TU.AmTr_v1.0_scaffold00081.81 evm_27.TU.AmTr_v1.0_scaffold00010.248 evm_27.TU.AmTr_v1.0_scaffold00019.192 evm_27.TU.AmTr_v1.0_scaffold00171.10 evm_27.TU.AmTr_v1.0_scaffold00069.219
evm_27.TU.AmTr_v1.0_scaffold00011.152 evm_27.TU.AmTr_v1.0_scaffold00071.88 evm_27.TU.AmTr_v1.0_scaffold00048.87 evm_27.TU.AmTr_v1.0_scaffold00006.142 evm_27.TU.AmTr_v1.0_scaffold00006.118 evm_27.TU.AmTr_v1.0_scaffold00089.94 evm_27.TU.AmTr_v1.0_scaffold00006.164 evm_27.TU.AmTr_v1.0_scaffold00039.143 evm_27.TU.AmTr_v1.0_scaffold00013.28 evm_27.TU.AmTr_v1.0_scaffold00085.95 evm_27.TU.AmTr_v1.0_scaffold00009.260 evm_27.TU.AmTr_v1.0_scaffold00025.109 evm_27.TU.AmTr_v1.0_scaffold00055.102 evm_27.TU.AmTr_v1.0_scaffold00055.63 evm_27.TU.AmTr_v1.0_scaffold00067.53 evm_27.TU.AmTr_v1.0_scaffold00061.279 evm_27.TU.AmTr_v1.0_scaffold00134.29 evm_27.TU.AmTr_v1.0_scaffold00066.101 evm_27.TU.AmTr_v1.0_scaffold00209.8 evm_27.TU.AmTr_v1.0_scaffold00056.37 evm_27.TU.AmTr_v1.0_scaffold00011.195 evm_27.TU.AmTr_v1.0_scaffold00479.3 evm_27.TU.AmTr_v1.0_scaffold00019.452 evm_27.TU.AmTr_v1.0_scaffold00045.228 evm_27.TU.AmTr_v1.0_scaffold00033.85
evm_27.TU.AmTr_v1.0_scaffold04277.1 evm_27.TU.AmTr_v1.0_scaffold00045.233 evm_27.TU.AmTr_v1.0_scaffold00102.17 evm_27.TU.AmTr_v1.0_scaffold00111.130 evm_27.TU.AmTr_v1.0_scaffold00022.76 evm_27.TU.AmTr_v1.0_scaffold00058.185 evm_27.TU.AmTr_v1.0_scaffold00001.211 evm_27.TU.AmTr_v1.0_scaffold00148.41 evm_27.TU.AmTr_v1.0_scaffold00086.63 evm_27.TU.AmTr_v1.0_scaffold00040.183 evm_27.TU.AmTr_v1.0_scaffold00077.181 evm_27.TU.AmTr_v1.0_scaffold00053.173 evm_27.TU.AmTr_v1.0_scaffold00025.79 evm_27.TU.AmTr_v1.0_scaffold00003.180 evm_27.TU.AmTr_v1.0_scaffold00158.19 evm_27.TU.AmTr_v1.0_scaffold00003.188 evm_27.TU.AmTr_v1.0_scaffold00078.63 evm_27.TU.AmTr_v1.0_scaffold00003.14 evm_27.TU.AmTr_v1.0_scaffold00043.16 evm_27.TU.AmTr_v1.0_scaffold00018.166 evm_27.TU.AmTr_v1.0_scaffold00037.101 evm_27.TU.AmTr_v1.0_scaffold00027.98 evm_27.TU.AmTr_v1.0_scaffold00065.150 evm_27.TU.AmTr_v1.0_scaffold00062.16 evm_27.TU.AmTr_v1.0_scaffold00040.137

Regulon: evm_27.TU.AmTr_v1.0_scaffold00006.175 targets
